Ribosome 30S subunit in Crossiella CA-258035

Genome GCF_030064675.1 (Actinomycetota); 20 of 21 orthologous groups present.

- RpsA, Ribosomal protein S1 (COG0539): N8J89_RS30250 (WP_283660402.1, 495 aa)
- RpsB, Ribosomal protein S2 (COG0052): N8J89_RS33780 (WP_252486123.1, 278 aa)
- RpsC, Ribosomal protein S3 (COG0092): N8J89_RS38435 (WP_252480559.1, 279 aa)
- RpsD, Ribosomal protein S4 or related protein (COG0522): N8J89_RS38315 (WP_252480574.1, 201 aa)
- RpsE, Ribosomal protein S5 (COG0098): N8J89_RS38380 (WP_247755561.1, 213 aa)
- RpsF, Ribosomal protein S6 (COG0360): N8J89_RS41355 (WP_283662286.1, 115 aa)
- RpsG, Ribosomal protein S7 (COG0049): N8J89_RS38485 (WP_252480551.1, 156 aa)
- RpsH, Ribosomal protein S8 (COG0096): N8J89_RS38395 (WP_247755558.1, 132 aa)
- RpsI, Ribosomal protein S9 (COG0103): N8J89_RS38200 (WP_283661776.1, 186 aa)
- RpsJ, Ribosomal protein S10 (COG0051): N8J89_RS38470 (WP_003938093.1, 101 aa)
- RpsK, Ribosomal protein S11 (COG0100): N8J89_RS38320 (WP_252480573.1, 135 aa)
- RpsL, Ribosomal protein S12 (COG0048): N8J89_RS38490 (WP_086785056.1, 124 aa)
- RpsM, Ribosomal protein S13 (COG0099): N8J89_RS38325 (WP_185000400.1, 126 aa)
- RpsN, Ribosomal protein S14 (COG0199): N8J89_RS03255 (WP_283662869.1, 101 aa), N8J89_RS38400 (WP_185000420.1, 61 aa)
- RpsO, Ribosomal protein S15P/S13E (COG0184): N8J89_RS33115 (WP_086785274.1, 89 aa)
- RpsP, Ribosomal protein S16 (COG0228): N8J89_RS33850 (WP_252481993.1, 156 aa)
- RpsQ, Ribosomal protein S17 (COG0186): N8J89_RS38420 (WP_283661798.1, 92 aa)
- RpsR, Ribosomal protein S18 (COG0238): N8J89_RS03250 (WP_283662868.1, 82 aa), N8J89_RS41365 (WP_086781836.1, 79 aa)
- RpsS, Ribosomal protein S19 (COG0185): N8J89_RS38445 (WP_252480557.1, 93 aa)
- RpsT, Ribosomal protein S20 (COG0268): N8J89_RS07270 (WP_185002186.1, 86 aa)
Not found in this genome: RpsU (COG0828)
